# Photosynthesis > photophosphorylation > photosystem II > photosynthetic acclimation > regulatory phosphorylation

Organism: Actinidia chinensis
Source: MapMan bin assignment (PLAZA 5.0)

Photosynthesis > photophosphorylation > photosystem II > photosynthetic acclimation > regulatory phosphorylation > protein kinase (STN7) (1):
- Actinidia14853

Photosynthesis > photophosphorylation > photosystem II > photosynthetic acclimation > regulatory phosphorylation > protein kinase (STN8) (1):
Actinidia29026

Photosynthesis > photophosphorylation > photosystem II > photosynthetic acclimation > regulatory phosphorylation > phosphatase (PPH1/TAP38) (1):
- Actinidia08667

Photosynthesis > photophosphorylation > photosystem II > photosynthetic acclimation > regulatory phosphorylation > phosphatase (PBCP) (1):
- Actinidia32615

Identifier: 1.1.1.5.1
Parent bin: Photosynthesis > photophosphorylation > photosystem II > photosynthetic acclimation
Child terms with annotated genes: Photosynthesis > photophosphorylation > photosystem II > photosynthetic acclimation > regulatory phosphorylation > protein kinase (STN7) (1); Photosynthesis > photophosphorylation > photosystem II > photosynthetic acclimation > regulatory phosphorylation > protein kinase (STN8) (1); Photosynthesis > photophosphorylation > photosystem II > photosynthetic acclimation > regulatory phosphorylation > phosphatase (PPH1/TAP38) (1); Photosynthesis > photophosphorylation > photosystem II > photosynthetic acclimation > regulatory phosphorylation > phosphatase (PBCP) (1)
